Porphyrin metabolism - Mariniblastus fucicola
KEGG pathway mff00860
Organism: Mariniblastus fucicola (Prokaryotes > Bacteria > Planctomycetota > Mariniblastus)
Derived from the reference map by orthology, which does not show that the pathway is active here.
Class: Metabolism > Metabolism of cofactors and vitamins

Heme biosynthesis, plants and bacteria, glutamate => heme (module M00121, partly present):
1. L-Glutamate => L-Glutamyl-tRNA(Glu). tRNA(Glu) + L-Glutamate + ATP <=> L-Glutamyl-tRNA(Glu) + Diphosphate + AMP (R05578, EC 6.1.1.17). Catalysed by glutamyl-tRNA synthetase: gltX (MFFC18_37350).
2. L-Glutamyl-tRNA(Glu) => (S)-4-Amino-5-oxopentanoate. L-Glutamyl-tRNA(Glu) + NADPH + H+ <=> (S)-4-Amino-5-oxopentanoate + tRNA(Glu) + NADP+ (R04109, EC 1.2.1.70). Catalysed by glutamyl-tRNA reductase: hemA (MFFC18_00980).
3. (S)-4-Amino-5-oxopentanoate => 5-Aminolevulinate. 5-Aminolevulinate <=> (S)-4-Amino-5-oxopentanoate (R02272, EC 5.4.3.8). Catalysed by glutamate-1-semialdehyde 2,1-aminomutase: hemL_2 (MFFC18_28330), hemL_1 (MFFC18_22220), hemL1 (MFFC18_36200).
4. 5-Aminolevulinate => Porphobilinogen. 2 5-Aminolevulinate <=> Porphobilinogen + 2 H2O (R00036, EC 4.2.1.24). Catalysed by porphobilinogen synthase: hemB (MFFC18_30110).
5. Porphobilinogen => Hydroxymethylbilane. 4 Porphobilinogen + H2O <=> Hydroxymethylbilane + 4 Ammonia (R00084, EC 2.5.1.61). Catalysed by hydroxymethylbilane synthase: hemC (MFFC18_35560).
6. Hydroxymethylbilane => Uroporphyrinogen III. Reaction R03165. No gene is listed for this step.
7. Uroporphyrinogen III => Coproporphyrinogen III. Uroporphyrinogen III <=> Coproporphyrinogen III + 4 CO2 (R03197, EC 4.1.1.37). Catalysed by uroporphyrinogen decarboxylase: hemE (MFFC18_43710).
8. Coproporphyrinogen III => Protoporphyrinogen IX. Reaction R03220 or R06895. No gene is listed for this step.
9. Protoporphyrinogen IX => Protoporphyrin. Protoporphyrinogen IX + 3 Oxygen <=> Protoporphyrin + 3 Hydrogen peroxide (R03222, EC 1.3.3.4). Catalysed by protoporphyrinogen/coproporphyrinogen III oxidase: hemY (MFFC18_02050). Alternatively: Protoporphyrinogen IX + 3 Quinone <=> Protoporphyrin + 3 Hydroquinone (R09489, EC 1.3.5.3). Catalysed by menaquinone-dependent protoporphyrinogen oxidase: hemG (MFFC18_02820).
10. Protoporphyrin => Heme. Protoporphyrin + Fe2+ <=> Heme + 2 H+ (R00310, EC 4.98.1.1). Catalysed by protoporphyrin/coproporphyrin ferrochelatase: hemH (MFFC18_44690).

Heme biosynthesis, bacteria, glutamyl-tRNA => coproporphyrin III => heme (module M00926, partly present):
1. L-Glutamyl-tRNA(Glu) => (S)-4-Amino-5-oxopentanoate. Reaction R04109 (hemA), as in step 2 of module M00121.
2. (S)-4-Amino-5-oxopentanoate => 5-Aminolevulinate. Reaction R02272 (hemL_2, hemL_1, hemL1), as in step 3 of module M00121.
3. 5-Aminolevulinate => Porphobilinogen. Reaction R00036 (hemB), as in step 4 of module M00121.
4. Porphobilinogen => Hydroxymethylbilane. Reaction R00084 (hemC), as in step 5 of module M00121.
5. Hydroxymethylbilane => Uroporphyrinogen III. Reaction R03165. No gene is listed for this step.
6. Uroporphyrinogen III => Coproporphyrinogen III. Reaction R03197 (hemE), as in step 7 of module M00121.
7. Coproporphyrinogen III => Coproporphyrin III. Coproporphyrinogen III + 3 Oxygen <=> Coproporphyrin III + 3 Hydrogen peroxide (R04178, EC 1.3.3.15). Catalysed by protoporphyrinogen/coproporphyrinogen III oxidase: hemY.
8. Coproporphyrin III => Fe-coproporphyrin III. Fe-coproporphyrin III + 2 H+ <=> Coproporphyrin III + Fe2+ (R11329, EC 4.99.1.9). Catalysed by protoporphyrin/coproporphyrin ferrochelatase: hemH.
9. Fe-coproporphyrin III => Heme. Fe-coproporphyrin III + 2 Hydrogen peroxide <=> Heme + 2 CO2 + 4 H2O (R11522, EC 1.3.98.5). Catalysed by hydrogen peroxide-dependent heme synthase: MFFC18_36880.

Further reactions:
- Uroporphyrinogen III => Precorrin 2. 2 S-Adenosyl-L-methionine + Uroporphyrinogen III <=> 2 S-Adenosyl-L-homocysteine + Precorrin 2 (R03194, EC 2.1.1.107). Catalysed by uroporphyrin-III C-methyltransferase: sumT (MFFC18_43970).
- Sirohydrochlorin => Cobalt-sirohydrochlorin. Sirohydrochlorin + Cobalt ion <=> Cobalt-sirohydrochlorin + 2 H+ (R05807, EC 4.99.1.3). Catalysed by sirohydrochlorin cobaltochelatase: MFFC18_43980.
- Cob(II)yrinate a,c diamide => Adenosyl cobyrinate a,c diamide. 2 ATP + 2 Cob(II)yrinate a,c diamide + [Reduced NADPH---hemoprotein reductase] <=> 2 Triphosphate + 2 Adenosyl cobyrinate a,c diamide + [Oxidized NADPH---hemoprotein reductase] (R12184, EC 2.5.1.17). Catalysed by cob(I)alamin adenosyltransferase: yvqK (MFFC18_49090).
- Cob(I)yrinate a,c diamide => Adenosyl cobyrinate a,c diamide. Cob(I)yrinate a,c diamide + ATP <=> Adenosyl cobyrinate a,c diamide + Triphosphate (R05220, EC 2.5.1.17). Catalysed by cob(I)alamin adenosyltransferase: yvqK.
- Protoporphyrin => Magnesium protoporphyrin. ATP + Protoporphyrin + Magnesium cation + H2O <=> ADP + Orthophosphate + Magnesium protoporphyrin + 2 H+ (R03877, EC 6.6.1.1). Catalysed by magnesium chelatase subunit I: MFFC18_22690.
- Fe2+ => Fe3+. Oxygen + 4 Fe2+ + 4 H+ <=> 4 Fe3+ + 2 H2O (R00078, EC 1.16.3.1). Catalysed by bacterioferritin: bfr (MFFC18_25600).
- Heme => Heme O. Heme + H2O + trans,trans-Farnesyl diphosphate <=> Heme O + Diphosphate (R07411, EC 2.5.1.141). Catalysed by heme o synthase: ctaB1 (MFFC18_49830).
- Heme O => Heme A. Heme O + H2O + 2 Acceptor <=> Heme A + 2 Reduced acceptor (R07412, EC 1.17.99.9). Catalysed by heme a synthase: ctaA (MFFC18_49820).
- Heme => Biliverdin-IX-delta + Fe2+. Heme + 3 Reduced acceptor + 3 Oxygen <=> Biliverdin-IX-delta + CO + Fe2+ + 3 Acceptor + 3 H2O (R11816, EC 1.14.99.58). Catalysed by heme oxygenase (biliverdin-IX-beta and delta-forming): MFFC18_07760.
- Heme => Biliverdin-IX-beta + Fe2+. Heme + 3 Reduced acceptor + 3 Oxygen <=> Biliverdin-IX-beta + CO + Fe2+ + 3 Acceptor + 3 H2O (R11817, EC 1.14.99.58). Catalysed by heme oxygenase (biliverdin-IX-beta and delta-forming): MFFC18_07760.
- Cob(I)alamin => Cobamide coenzyme. ATP + Cob(I)alamin <=> Triphosphate + Cobamide coenzyme (R01492, EC 2.5.1.17). Catalysed by cob(I)alamin adenosyltransferase: yvqK.
- Cobinamide => Adenosyl cobinamide. ATP + Cobinamide <=> Triphosphate + Adenosyl cobinamide (R07268, EC 2.5.1.17). Catalysed by cob(I)alamin adenosyltransferase: yvqK.
